Organism: Hymenobacter rigui. Proteins placed by automatic annotation (unreviewed entries).

Sub-pathway: L-homoserine from L-aspartate
Step 1 of 3: aspartate kinase (EC 2.7.2.4). Genes: EI291_06275 (A0A3R9PEC4), EI291_21435 (A0A428KBM6)
  L-aspartate + ATP = 4-phospho-L-aspartate + ADP [RHEA:23776]
Step 1 of 3: aspartate kinase (EC 2.7.2.4); homoserine dehydrogenase (EC 1.1.1.3). Genes: EI291_21585 (A0A3R9MJG6)
  L-aspartate + ATP = 4-phospho-L-aspartate + ADP [RHEA:23776]
  L-homoserine + NAD(+) = L-aspartate 4-semialdehyde + NADH + H(+) [RHEA:15757]
  L-homoserine + NADP(+) = L-aspartate 4-semialdehyde + NADPH + H(+) [RHEA:15761]
Step 2 of 3: aspartate-semialdehyde dehydrogenase (EC 1.2.1.11). Genes: asd (EI291_01900, A0A3R9NNG9)
  L-aspartate 4-semialdehyde + phosphate + NADP(+) = 4-phospho-L-aspartate + NADPH + H(+) [RHEA:24284]

Sub-pathway: L-methionine from L-homocysteine (MetH route)
Step 1 of 1: methionine synthase (EC 2.1.1.13). Genes: EI291_00290 (A0A3R9VBN0)
  (6S)-5-methyl-5,6,7,8-tetrahydrofolate + L-homocysteine = (6S)-5,6,7,8-tetrahydrofolate + L-methionine [RHEA:11172]

Sub-pathway: O-acetyl-L-homoserine from L-homoserine
Step 1 of 1: homoserine O-acetyltransferase (EC 2.3.1.31). Genes: metX (EI291_01835, A0A428KW80)
  L-homoserine + acetyl-CoA = O-acetyl-L-homoserine + CoA [RHEA:13701]

Not placed at a step:
Other members. Genes: EI291_01830 (A0A428KWG4)

Pathway: L-methionine biosynthesis via de novo pathway (amino-acid biosynthesis) in Hymenobacter rigui.
